Gene list: KEGG_CD2+/ZN2+-EXPORTING_ATPASE
Species: Populus trichocarpa
Database: PlantGSEA
Description: Cd2+/Zn2+-exporting ATPase

Genes (1):
Potri.006G076900
